PpGpp biosynthesis in Clostridium muellerianum

Class: Purine metabolism. Proteins placed by automatic annotation (unreviewed entries).

Sub-pathway: ppGpp from GTP
Step 1 of 2: GTP diphosphokinase (EC 2.7.6.5). Genes: HBE96_00560 (A0A7Y0HLG8)
  GTP + ATP = guanosine 3'-diphosphate 5'-triphosphate + AMP [RHEA:22088]

Not placed at a step:
Other members. Genes: HBE96_02140 (A0A7Y0HMD8), HBE96_08035 (A0A7Y0HPF4)
